Target: Sorl1
Organism: Mus musculus (translated from human by orthology)
Identifier: O88307
Protein name: Sortilin-related receptor

Regulation collected from pathway and interaction resources:
- App (Amyloid-beta precursor protein) acts on Sorl1 [AlzPathway, CellChatDB, CellPhoneDB, CellTalkDB, IntAct; PMID 18332244, 24523320, 24833601, 16174740, 16407538, 25643321, 32814053]
- Lrpap1 (Alpha-2-macroglobulin receptor-associated protein) acts on Sorl1 [BioGRID, CellTalkDB, Cellinker, EMBRACE, Fantom5, HINT, HPRD, ICELLNET, IntAct, Ramilowski2015, connectomeDB2020, iTALK; PMID 11557679, 8940146, 11294867, 17326667, 26858303, 33961781, 89]
- Rock2 acts on Sorl1 [PhosphoSite, REACH, Sparser, dbPTM, iPTMnet; PMID 20015111, 21147781, 22621900, 23264752, 31892243]
- Apoe (Apolipoprotein E) activates Sorl1 [CellTalkDB, EMBRACE, Fantom5, HINT, HPMR, Ramilowski2015, SIGNOR, Wang, connectomeDB2020, iTALK; PMID 11294867, 17326667, 11557679]
- Ccn6 (Cellular communication network factor 6) acts on Sorl1 [CellTalkDB; PMID 32103204]
- Clcf1 (Cardiotrophin-like cytokine factor 1) acts on Sorl1 [Cellinker; PMID 26858303]
- Crlf1 (Cytokine receptor-like factor 1) acts on Sorl1 [Cellinker; PMID 26858303]
- Mdk (Midkine) acts on Sorl1 [CellTalkDB; PMID 32103204]
- Myc (Myc proto-oncogene protein) inhibits Sorl1 [SPIKE; PMID 17093053]
- Ar (Androgen receptor) regulates transcription of Sorl1 [HTRIdb; PMID 20610535]
- Phosphorylation at Ser2207 by Rock2 [PhosphoSite, REACH, Sparser, dbPTM; PMID 22621900, 23264752, 31892243, 21147781]
- Binding partners, no direction known: Gga1 [BioGRID, DOMINO, HINT, HPRD, IntAct, Lit-BM-17, SPIKE; PMID 17855360, 11821067, 20015111, 26053850, 30679749]; Gga2 [DOMINO, HINT, HPRD, IntAct, Lit-BM-17, SPIKE; PMID 11821067, 30679749, 32814053]; Sorl1 [HINT, IntAct; PMID 11294867, 25643321, 35196630, 23333276, 26858303, 28265003]